Lyases: aTP-independent chelatases (EC 4.98) in the metabolic network bigg_iAM_Pf480 of Plasmodium falciparum (isolate 3D7)

- Ferrochelatase (FCLT): protoporphyrin IX + Fe(2+) => heme b + 2 H(+) [cytoplasm]. EC 4.98.1.1
- Ferrochelatase mitochondrial (FCLTm): protoporphyrin IX + Fe(2+) => heme b + 2 H(+) [mitochondrion]. Genes: FC. EC 4.98.1.1
